Dimethylallyl diphosphate biosynthesis in Nocardia uniformis

Class: Isoprenoid biosynthesis. Proteins placed by automatic annotation (unreviewed entries).

Sub-pathway: dimethylallyl diphosphate from (2E)-4-hydroxy-3-methylbutenyl diphosphate
Step 1 of 1: 4-hydroxy-3-methylbut-2-enyl diphosphate reductase (EC 1.17.7.4). Genes: ispH (HLB23_08415, A0A849C0L3)
  isopentenyl diphosphate + 2 oxidized [2Fe-2S]-[ferredoxin] + H2O = (2E)-4-hydroxy-3-methylbut-2-enyl diphosphate + 2 reduced [2Fe-2S]-[ferredoxin] + 2 H(+) [RHEA:24488]
  dimethylallyl diphosphate + 2 oxidized [2Fe-2S]-[ferredoxin] + H2O = (2E)-4-hydroxy-3-methylbut-2-enyl diphosphate + 2 reduced [2Fe-2S]-[ferredoxin] + 2 H(+) [RHEA:24825]

Sub-pathway: dimethylallyl diphosphate from isopentenyl diphosphate
Step 1 of 1: isopentenyl-diphosphate Delta-isomerase (EC 5.3.3.2). Genes: idi (HLB23_36670, A0A849C9J6)
  isopentenyl diphosphate = dimethylallyl diphosphate [RHEA:23284]
